# Porphyrin metabolism - Aequorivita iocasae
KEGG pathway aic00860
Organism: Aequorivita iocasae (Prokaryotes > Bacteria > Bacteroidota > Aequorivita)
The steps and any description are KEGG's general ones. This genome's genes are matched to them by orthology.
Class: Metabolism > Metabolism of cofactors and vitamins

[Heme biosynthesis, plants and bacteria, glutamate => heme (module M00121, complete in this genome)]
1) L-Glutamate => L-Glutamyl-tRNA(Glu). tRNA(Glu) + L-Glutamate + ATP <=> L-Glutamyl-tRNA(Glu) + Diphosphate + AMP (R05578, EC 6.1.1.17). Catalysed by glutamyl-tRNA synthetase: JK629_04970.
2) L-Glutamyl-tRNA(Glu) => (S)-4-Amino-5-oxopentanoate. L-Glutamyl-tRNA(Glu) + NADPH + H+ <=> (S)-4-Amino-5-oxopentanoate + tRNA(Glu) + NADP+ (R04109, EC 1.2.1.70). Catalysed by glutamyl-tRNA reductase: hemA (JK629_04370).
3) (S)-4-Amino-5-oxopentanoate => 5-Aminolevulinate. 5-Aminolevulinate <=> (S)-4-Amino-5-oxopentanoate (R02272, EC 5.4.3.8). Catalysed by glutamate-1-semialdehyde 2,1-aminomutase: hemL (JK629_02835).
4) 5-Aminolevulinate => Porphobilinogen. 2 5-Aminolevulinate <=> Porphobilinogen + 2 H2O (R00036, EC 4.2.1.24). Catalysed by porphobilinogen synthase: hemB (JK629_04310).
5) Porphobilinogen => Hydroxymethylbilane. 4 Porphobilinogen + H2O <=> Hydroxymethylbilane + 4 Ammonia (R00084, EC 2.5.1.61). Catalysed by hydroxymethylbilane synthase: hemC (JK629_04365).
6) Hydroxymethylbilane => Uroporphyrinogen III. Hydroxymethylbilane <=> Uroporphyrinogen III + H2O (R03165, EC 4.2.1.75). Catalysed by uroporphyrinogen-III synthase: JK629_03425, JK629_04350.
7) Uroporphyrinogen III => Coproporphyrinogen III. Uroporphyrinogen III <=> Coproporphyrinogen III + 4 CO2 (R03197, EC 4.1.1.37). Catalysed by uroporphyrinogen decarboxylase: hemE (JK629_04345).
8) Coproporphyrinogen III => Protoporphyrinogen IX. Coproporphyrinogen III + Oxygen <=> Protoporphyrinogen IX + 2 CO2 + 2 H2O (R03220, EC 1.3.3.3). Catalysed by coproporphyrinogen III oxidase: hemF (JK629_04325). Alternatively: Coproporphyrinogen III + 2 S-Adenosyl-L-methionine <=> Protoporphyrinogen IX + 2 CO2 + 2 L-Methionine + 2 5'-Deoxyadenosine (R06895, EC 1.3.98.3). Catalysed by oxygen-independent coproporphyrinogen III oxidase: hemN (JK629_10900).
9) Protoporphyrinogen IX => Protoporphyrin. Protoporphyrinogen IX + 3 Acceptor <=> Protoporphyrin + 3 Reduced acceptor (R12605, EC 1.3.99.-). Catalysed by protoporphyrinogen IX oxidase: JK629_04400.
10) Protoporphyrin => Heme. Protoporphyrin + Fe2+ <=> Heme + 2 H+ (R00310, EC 4.98.1.1). Catalysed by protoporphyrin/coproporphyrin ferrochelatase: hemH (JK629_04385).

[Further reactions]
  Cob(II)yrinate a,c diamide => Adenosyl cobyrinate a,c diamide. 2 ATP + 2 Cob(II)yrinate a,c diamide + [Reduced NADPH---hemoprotein reductase] <=> 2 Triphosphate + 2 Adenosyl cobyrinate a,c diamide + [Oxidized NADPH---hemoprotein reductase] (R12184, EC 2.5.1.17). Catalysed by cob(I)alamin adenosyltransferase: JK629_00700.
  Coproporphyrin III => Fe-coproporphyrin III. Fe-coproporphyrin III + 2 H+ <=> Coproporphyrin III + Fe2+ (R11329, EC 4.99.1.9). Catalysed by protoporphyrin/coproporphyrin ferrochelatase: hemH.
  Cob(I)yrinate a,c diamide => Adenosyl cobyrinate a,c diamide. Cob(I)yrinate a,c diamide + ATP <=> Adenosyl cobyrinate a,c diamide + Triphosphate (R05220, EC 2.5.1.17). Catalysed by cob(I)alamin adenosyltransferase: JK629_00700.
  Uroporphyrinogen I => Coproporphyrinogen I. Uroporphyrinogen I <=> Coproporphyrinogen I + 4 CO2 (R04972, EC 4.1.1.37). Catalysed by uroporphyrinogen decarboxylase: hemE.
  Protoporphyrin => Magnesium protoporphyrin. ATP + Protoporphyrin + Magnesium cation + H2O <=> ADP + Orthophosphate + Magnesium protoporphyrin + 2 H+ (R03877, EC 6.6.1.1). Catalysed by magnesium chelatase subunit I: JK629_13995.
  Heme => Heme O. Heme + H2O + trans,trans-Farnesyl diphosphate <=> Heme O + Diphosphate (R07411, EC 2.5.1.141). Catalysed by heme o synthase: cyoE (JK629_06520).
  Heme O => Heme A. Heme O + H2O + 2 Acceptor <=> Heme A + 2 Reduced acceptor (R07412, EC 1.17.99.9). Catalysed by heme a synthase: JK629_00350.
  Cob(I)alamin => Cobamide coenzyme. ATP + Cob(I)alamin <=> Triphosphate + Cobamide coenzyme (R01492, EC 2.5.1.17). Catalysed by cob(I)alamin adenosyltransferase: JK629_00700.
  Cobinamide => Adenosyl cobinamide. ATP + Cobinamide <=> Triphosphate + Adenosyl cobinamide (R07268, EC 2.5.1.17). Catalysed by cob(I)alamin adenosyltransferase: JK629_00700.

[Modules complete in this genome]
  Heme biosynthesis, plants and bacteria, glutamate => heme (M00121)
